# Biosynthesis of various plant secondary metabolites - Citrus x clementina (clementine)
KEGG pathway cic00999
Organism: Citrus x clementina (clementine) (Eukaryotes > Plants > Eudicots > Rue family)
Derived from the reference map by orthology, which does not show that the pathway is active here.
Class: Metabolism > Biosynthesis of other secondary metabolites

Mugineic acid biosynthesis, methionine => 3-epihydroxymugineic acid (module M00953, partly present)
1. L-Methionine => S-Adenosyl-L-methionine. Orthophosphate + Diphosphate + S-Adenosyl-L-methionine <=> ATP + L-Methionine + H2O (R00177, EC 2.5.1.6). Catalysed by S-adenosylmethionine synthetase: CICLE_v10020504mg, CICLE_v10005146mg, CICLE_v10028614mg, CICLE_v10011912mg.
2. S-Adenosyl-L-methionine => Nicotianamine. 3 S-Adenosyl-L-methionine <=> 3 5'-Methylthioadenosine + Nicotianamine (R00075, EC 2.5.1.43). Catalysed by nicotianamine synthase: CICLE_v10001872mg, CICLE_v10010452mg, CICLE_v10010369mg, CICLE_v10010328mg, CICLE_v10010757mg.
3. Nicotianamine => 3''-Deamino-3''-oxonicotianamine. Reaction R07277. No gene is listed for this step.
4. 3''-Deamino-3''-oxonicotianamine => 2'-Deoxymugineic acid. 2'-Deoxymugineic acid + NAD+ <=> 3''-Deamino-3''-oxonicotianamine + NADH + H+ (R07141, EC 1.1.1.285). Catalysed by 3''-deamino-3''-oxonicotianamine reductase: CICLE_v10015868mg, CICLE_v10017512mg, CICLE_v10032084mg, CICLE_v10002407mg, CICLE_v10021130mg, CICLE_v10024358mg, CICLE_v10009471mg, CICLE_v10008907mg, CICLE_v10006052mg, CICLE_v10032093mg. Alternatively: 2'-Deoxymugineic acid + NADP+ <=> 3''-Deamino-3''-oxonicotianamine + NADPH + H+ (R07142, EC 1.1.1.285). Catalysed by 3''-deamino-3''-oxonicotianamine reductase: CICLE_v10015868mg, CICLE_v10017512mg, CICLE_v10032084mg, CICLE_v10002407mg, CICLE_v10021130mg, CICLE_v10024358mg, CICLE_v10009471mg, CICLE_v10008907mg, CICLE_v10006052mg, CICLE_v10032093mg.
5. 2'-Deoxymugineic acid => Mugineic acid. Reaction R07185. No gene is listed for this step.
6. Mugineic acid => 3-Epihydroxymugineic acid. Reaction R07186. No gene is listed for this step.
7. From the product of step 4: 2'-Deoxymugineic acid => 3-Epihydroxy-2'-deoxymugineic acid. Reaction R07187. No gene is listed for this step.
8. 3-Epihydroxy-2'-deoxymugineic acid => 3-Epihydroxymugineic acid. Reaction R12826. No gene is listed for this step.

Further reactions
(S)-2,3-Epoxysqualene <=> beta-Amyrin (R06469, EC 5.4.99.39). Catalysed by beta-amyrin synthase: CICLE_v10027855mg.
beta-Amyrin => Oleanolic acid. beta-Amyrin + 3 Oxygen + 3 [Reduced NADPH---hemoprotein reductase] <=> Oleanolic acid + 3 [Oxidized NADPH---hemoprotein reductase] + 4 H2O (R10924, EC 1.14.14.126). Catalysed by beta-amyrin 28-monooxygenase: CICLE_v10030148mg, CICLE_v10010450mg, CICLE_v10001024mg, CICLE_v10019893mg, CICLE_v10019890mg.
(+)-Pinoresinol => Lariciresinol. Lariciresinol + NADP+ <=> (+)-Pinoresinol + NADPH + H+ (R10225, EC 1.23.1.1). Catalysed by pinoresinol/lariciresinol reductase: CICLE_v10001913mg, CICLE_v10001909mg.
Lariciresinol => Secoisolariciresinol. Secoisolariciresinol + NADP+ <=> Lariciresinol + NADPH + H+ (R10226, EC 1.23.1.2). Catalysed by pinoresinol/lariciresinol reductase: CICLE_v10001913mg, CICLE_v10001909mg.
(-)-Pinoresinol => (-)-Lariciresinol. (-)-Lariciresinol + NADP+ <=> (-)-Pinoresinol + NADPH + H+ (R10227, EC 1.23.1.3). Catalysed by pinoresinol/lariciresinol reductase: CICLE_v10001913mg, CICLE_v10001909mg.
(-)-Lariciresinol => (+)-Secoisolariciresinol. (+)-Secoisolariciresinol + NADP+ <=> (-)-Lariciresinol + NADPH + H+ (R10228, EC 1.23.1.4). Catalysed by pinoresinol/lariciresinol reductase: CICLE_v10001913mg, CICLE_v10001909mg.
cis-beta-D-Glucosyl-2-hydroxycinnamate => cis-2-Hydroxycinnamate. cis-beta-D-Glucosyl-2-hydroxycinnamate + H2O <=> cis-2-Hydroxycinnamate + D-Glucose (R04998, EC 3.2.1.21). Catalysed by beta-glucosidase: CICLE_v10031212mg, CICLE_v10031299mg, CICLE_v10015030mg, CICLE_v100177771m, CICLE_v10029910mg, CICLE_v10019719mg, CICLE_v10008012mg, CICLE_v10031179mg, CICLE_v10031209mg, CICLE_v10031262mg, CICLE_v10031178mg, CICLE_v10023390mg; beta-glucosidase: CICLE_v10014537mg, CICLE_v10028048mg, CICLE_v10017853mg, CICLE_v100182711m, CICLE_v10028018mg, CICLE_v10019305mg, CICLE_v10030270mg; beta-glucosidase: CICLE_v100148872m, CICLE_v10017801mg, CICLE_v10004010mg, CICLE_v10013421mg, CICLE_v10013521mg, CICLE_v10013386mg, CICLE_v10007996mg, CICLE_v10008010mg.
Feruloyl-CoA => 6-Hydroxyferuloyl-CoA. Feruloyl-CoA + 2-Oxoglutarate + Oxygen <=> 6-Hydroxyferuloyl-CoA + Succinate + CO2 (R11549, EC 1.14.11.61). Catalysed by feruloyl-CoA 6-hydroxylase: CICLE_v10015715mg, CICLE_v10018321mg, CICLE_v10017524mg; feruloyl-CoA 6-hydroxylase / trans-4-coumaroyl-CoA 2-hydroxylase: CICLE_v10015700mg, CICLE_v10017914mg, CICLE_v10018343mg, CICLE_v10029948mg.
Scopoletin => Scopolin. UDP-glucose + Scopoletin <=> UDP + Scopolin (R03594, EC 2.4.1.128). Catalysed by scopoletin glucosyltransferase: CICLE_v10029184mg, CICLE_v10028305mg, CICLE_v10030328mg.
Scopoletin => Fraxetin. Scopoletin + 2-Oxoglutarate + Oxygen <=> Fraxetin + Succinate + CO2 (R12222, EC 1.14.11.60). Catalysed by scopoletin 8-hydroxylase: CICLE_v10006882mg.
Fraxetin => Sideretin. Fraxetin + [Reduced NADPH---hemoprotein reductase] + Oxygen <=> Sideretin + [Oxidized NADPH---hemoprotein reductase] + H2O (R12223, EC 1.14.14.164). Catalysed by fraxetin 5-hydroxylase: CICLE_v10003803mg.
p-Coumaroyl-CoA => 2,4-Dihydroxycinnamoyl-CoA. p-Coumaroyl-CoA + 2-Oxoglutarate + Oxygen <=> 2,4-Dihydroxycinnamoyl-CoA + Succinate + CO2 (R12306, EC 1.14.11.62). Catalysed by feruloyl-CoA 6-hydroxylase / trans-4-coumaroyl-CoA 2-hydroxylase: CICLE_v10015700mg, CICLE_v10017914mg, CICLE_v10018343mg, CICLE_v10029948mg.
3-Dehydroshikimate => 3,5-Dehydroshikimate. 3-Dehydroshikimate + NADP+ <=> 3,5-Dehydroshikimate + NADPH + H+ (R12885, EC 1.1.1.25). Catalysed by 3-dehydroquinate dehydratase / shikimate dehydrogenase: CICLE_v10020342mg, CICLE_v10004711mg, CICLE_v10000874mg.
